Organism: Spirodela polyrhiza
Source: MapMan bin assignment (PLAZA 5.0)

Genes assigned to this bin (1):
- Spipo25G0004300

MapMan bin: Cell cycle organisation > organelle division > plastid division > peptidoglycan system > GlcNAc:UDP-N-acetylmuramic acid pentapeptide-PP-undecaprenol formation > enzyme MraY
Identifier: 13.6.1.8.3.1
Parent bin: Cell cycle organisation > organelle division > plastid division > peptidoglycan system > GlcNAc:UDP-N-acetylmuramic acid pentapeptide-PP-undecaprenol formation
